# Other glycan degradation - Bombilactobacillus bombi
KEGG pathway lbm00511
Organism: Bombilactobacillus bombi (Prokaryotes > Bacteria > Bacilli > Bombilactobacillus)
Derived from the reference map by orthology, which does not show that the pathway is active here.
Only part of this genome's gene assignments is listed here.
Class: Metabolism > Glycan biosynthesis and metabolism

Genes:
  DS830_00150: glycoside hydrolase family 2 protein [K01190; EC 3.2.1.23]
  DS830_07065: beta-galactosidase [K01190; EC 3.2.1.23]
  DS830_07070: beta-galactosidase small subunit [K01190; EC 3.2.1.23]
  DS830_02510: alpha-L-fucosidase [K01206; EC 3.2.1.51]
